# Quorum sensing - Prochlorococcus marinus MIT 9303
KEGG pathway pmf02024
Organism: Prochlorococcus marinus MIT 9303 (Prokaryotes > Bacteria > Cyanobacteriota > Prochlorococcus)
Projected from a reference pathway through KEGG orthologs, so not all of it need apply to this organism.
Class: Cellular Processes > Cellular community - prokaryotes

Quorum sensing (QS) is a regulatory system that allows bacteria to share information about cell density and adjust gene expression accordingly. All QS bacteria produce and release chemical signal molecules called autoinducers (AIs) that increase in concentration as a function of cell density. The most commonly studied AIs belong to one of the following three categories: acylated homoserine lactones, also referred to as AI-1, used by Gram-negative bacteria; peptide signals, used by Gram-positive bacteria; and AI-2, used by both Gram-negative and Gram-positive bacteria. QS can be divided into at least 4 steps: production of AIs by the bacterial cell; release of AIs, either actively or passively, into the surrounding environment; recognition of AIs by specific receptors; and leading to changes in gene regulation once they exceed a threshold concentration. The processes controlled by QS include virulence, competence, conjugation, antibiotic production, motility, sporulation, and biofilm formation.

## Genes
P9303_15051: Conserved hypothetical protein [K03666]
P9303_22721: Anthranilate synthase component I and chorismate binding enzyme [K01657; EC 4.1.3.27]
aroG (P9303_29971): DAHP synthetase class I [K01626; EC 2.5.1.54]
P9303_18041: Glutamate decarboxylase [K01580; EC 4.1.1.15]
fadD (P9303_21391): putative long-chain-fatty-acid--CoA ligase [K01897; EC 6.2.1.3]
P9303_28321: Putative regulatory protein [K10914]
P9303_19231: putative Diaminohydroxyphosphoribosylaminopyrimidine deaminase and 5-amino-6-(5-phosphoribosylamino)uracil reductase [K11752; EC 3.5.4.26, 1.1.1.193]
ddpA (P9303_08861): ABC transporter, substrate binding protein, possibly oligopeptides [K02035]
dppB (P9303_08851): putative ABC transporter, oligopeptides [K02033]
dppC (P9303_20721): putative ABC transporter, oligopeptides [K02034]
P9303_28051: ABC transporter, ATP binding component, possibly for oligopeptides [K02031]
yidC (P9303_06091): Putative inner membrane protein [K03217]
secE (P9303_27751): putative preprotein translocase, SecE subunit [K03073]
secG (P9303_05071): conserved hypothetical protein [K03075]
secY (P9303_23211): preprotein translocase SecY subunit [K03076]
secA (P9303_01511): Preprotein translocase SecA subunit [K03070; EC 7.4.2.8]
ftsY (P9303_00101): signal recognition particle docking protein FtsY [K03110]
ffh (P9303_19561): signal recognition particle protein (SRP54) [K03106; EC 3.6.5.4]
